A KEGG organism pathway
Organism: Acaryochloris sp. 'Moss Beach' (Prokaryotes > Bacteria > Cyanobacteriota > Acaryochloris)
Genes are placed on KEGG's reference pathway by orthology. The organism may not use every step.

Reactions
UDP-alpha-D-galactose <=> UDP-glucose. UDP-glucose <=> UDP-alpha-D-galactose (R00291, EC 5.1.3.2). Catalysed by UDP-glucose 4-epimerase: HRE53_14740, HRE53_08635, HRE53_17700, galE (HRE53_23585).
D-Tagatose 6-phosphate <=> D-Tagatose 1,6-bisphosphate. D-Tagatose 6-phosphate + ATP <=> D-Tagatose 1,6-bisphosphate + ADP (R03236, EC 2.7.1.11). Catalysed by ATP-dependent phosphofructokinase / diphosphate-dependent phosphofructokinase: HRE53_16245, HRE53_28675.
alpha-D-Glucose <=> alpha-D-Glucose 6-phosphate. ATP + alpha-D-Glucose <=> ADP + alpha-D-Glucose 6-phosphate (R01786, EC 2.7.1.2). Catalysed by glucokinase: HRE53_00490; glucokinase: HRE53_11605.
D-Glucose 1-phosphate <=> alpha-D-Glucose 6-phosphate (R00959, EC 5.4.2.2). Catalysed by phosphoglucomutase: HRE53_22290.

Name of this pathway: Galactose metabolism - Acaryochloris sp. 'Moss Beach'
KEGG pathway acam00052
Class: Metabolism > Carbohydrate metabolism
